Polypeptide chain elongation in Flavobacterium aquicola

Class: Protein biosynthesis. Proteins placed by automatic annotation (unreviewed entries).

Other members. Genes: efp (C8P67_10817, A0A3E0EI79)
